Organism: Beta vulgaris
Source: MapMan bin assignment (PLAZA 5.0)

Genes assigned to this bin (1):
- EL10Ac9g22212

MapMan bin: Cell wall organisation > lignin > monolignol biosynthesis > cinnamoyl-CoA reductase (CCR)
Identifier: 21.6.1.5
Parent bin: Cell wall organisation > lignin > monolignol biosynthesis
